MapMan bin: Cell cycle organisation > cytokinesis > phragmoplast disassembly > NACK-PQR signalling pathway > MAPK-kinase (NQK/ANQ)
Species: Pisum sativum
Database: MapMan bin assignment (PLAZA 5.0)
Identifier: 13.4.4.1.3
Parent bin: Cell cycle organisation > cytokinesis > phragmoplast disassembly > NACK-PQR signalling pathway

Genes assigned to this bin (3):
- Psat1g131480
- Psat4g016480
- Psat1g050720
